Pathway: Wnt signaling pathway - Caretta caretta (Loggerhead turtle)
KEGG pathway ccay04310
Organism: Caretta caretta (Loggerhead turtle) (Eukaryotes > Animals > Reptiles > Testudines)
Projected from a reference pathway through KEGG orthologs, so not all of it need apply to this organism.
Class: Environmental Information Processing > Signal transduction

Wnt proteins are secreted morphogens that are required for basic developmental processes, such as cell-fate specification, progenitor-cell proliferation and the control of asymmetric cell division, in many different species and organs. There are at least three different Wnt pathways: the canonical pathway, the planar cell polarity (PCP) pathway and the Wnt/Ca2+ pathway. In the canonical Wnt pathway, the major effect of Wnt ligand binding to its receptor is the stabilization of cytoplasmic beta-catenin through inhibition of the bea-catenin degradation complex. Beta-catenin is then free to enter the nucleus and activate Wnt-regulated genes through its interaction with TCF (T-cell factor) family transcription factors and concomitant recruitment of coactivators. Planar cell polarity (PCP) signaling leads to the activation of the small GTPases RHOA (RAS homologue gene-family member A) and RAC1, which activate the stress kinase JNK (Jun N-terminal kinase) and ROCK (RHO-associated coiled-coil-containing protein kinase 1) and leads to remodelling of the cytoskeleton and changes in cell adhesion and motility. WNT-Ca2+ signalling is mediated through G proteins and phospholipases and leads to transient increases in cytoplasmic free calcium that subsequently activate the kinase PKC (protein kinase C) and CAMKII (calcium calmodulin mediated kinase II) and the phosphatase calcineurin.

## Interactions and regulation (reference wiring, genes placed by orthology)
  RSPO1 group (RSPO1, RSPO2, RSPO3, RSPO4) is linked to LGR4/LGR5/LGR6 (relation type not given).
  RSPO1 group inhibits RNF43 and ZNRF3.
  ZNRF3 inhibits FZD2 group (FZD2, FZD3, FZD4, FZD8, FZD5, FZD6, FZD1, FZD7, FZD10, FZD9).
  FZD2 group acts indirectly on DVL3/DVL2/DVL1.
  DVL3/DVL2/DVL1 inhibits GSK3B.
  DVL3/DVL2/DVL1 binds CSNK2A1 group (CSNK2A1, CSNK2A2, CSNK2B, 125630889 [CSNK2A]).
  GSK3B binds FRAT2.
  GSK3B inhibits CTNNB1 by phosphorylation.
  FRAT2 binds DVL3/DVL2/DVL1.
  CTNNB1 activates TCF7 group (TCF7, TCF7L1, TCF7L2, LEF1).
  TCF7 group induces expression of MYC, JUN, FOSL1, CCND1/CCND2/CCND3, PPARD and MMP7.
  RNF43 inhibits FZD2 group.
  PORCN activates WNT2 group (WNT2, WNT2B, WNT3, WNT3A, WNT4, WNT5B, WNT5A, WNT6, WNT7A, WNT7B, WNT8B, WNT8A, WNT9B, WNT9A, WNT10B, WNT10A, WNT11, WNT16, WNT1, 125632670 [WNT4], 125642371 [WNT11]).
  WNT2 group activates FZD2 group and LRP6/LRP5.
  LRP6/LRP5 binds FZD2 group.
  CER1 inhibits WNT2 group.
  NOTUM/125644243 [NOTUM] inhibits WNT2 group.
  SERPINF1 inhibits LRP6/LRP5.
  SFRP1 group (SFRP1, SFRP2, FRZB, SFRP4, 125631539 [SFRP2]) inhibits WNT2 group and FZD2 group.
  CXXC4 inhibits DVL3/DVL2/DVL1.
  PRKACB group (PRKACB, 125627801 [PKA], 125627827 [PKA], 125627830 [PKA], 125627831 [PKA]) binds PSEN1.
  PRKACB group inhibits GSK3B.
  PRKACB group phosphorylates CTNNB1.
  PSEN1 activates CTNNB1.
  CSNK1A1 binds AXIN1/AXIN2 and CTNNB1.
  AXIN1/AXIN2 binds CSNK1E, DVL3/DVL2/DVL1, GSK3B, APC2/APC and CTNNB1.
  APC2/APC binds CTNNB1 and DVL3/DVL2/DVL1.
  LZTS2 inhibits CTNNB1.
  MAP3K7 phosphorylates NLK/125629137 [NLK]/125638672 [NLK].
  NLK/125629137 [NLK]/125638672 [NLK] inhibits TCF7 group by phosphorylation.
  CHD8 inhibits CTNNB1.
  RUVBL1 binds TCF7 group and CTNNB1.
  SMAD4/125625862 [SMAD4] activates TCF7 group.
  EP300/CREBBP binds TCF7 group.
  WIF1 inhibits WNT2 group.
  DKK4/DKK1/DKK2 inhibits LRP6/LRP5.
  SOST inhibits LRP6/LRP5.
  BAMBI activates LRP6/LRP5 and FZD2 group by binding.
  BAMBI activates DVL3/DVL2/DVL1.
  APCDD1L/APCDD1 inhibits WNT2 group and LRP6/LRP5.
  NKD1 activates DVL3/DVL2/DVL1.
  NKD1 inhibits DVL3/DVL2/DVL1.
  DVL3/DVL2/DVL1 acts indirectly on RAC1/RAC2/RAC3.
  DVL3/DVL2/DVL1 binds VANGL1/VANGL2 and PRICKLE2/PRICKLE3/PRICKLE1.
  PRICKLE2/PRICKLE3/PRICKLE1 binds VANGL1/VANGL2.
  RAC1/RAC2/RAC3 activates MAPK8/MAPK9/MAPK10.
  SENP2 inhibits DVL3/DVL2/DVL1.
  TP53 acts indirectly on SIAH1.
  SIAH1 binds CACYBP and CTNNB1.
  CACYBP binds SKP1.
  SKP1 binds TBL1X/TBL1XR1.
  TBL1X/TBL1XR1 binds APC2/APC.
  TBL1X/TBL1XR1 ubiquitinates CTNNB1.
  APC2/APC binds SKP1.
  BTRC/FBXW11 ubiquitinates CTNNB1.
  BTRC/FBXW11 binds SKP1.
  MCC inhibits CCAR2.
  125632453 [SOX17]/125632454 [SOX17] inhibits TCF7 group.
  CTBP2/CTBP1/125640836 [CTBP] inhibits TCF7 group.
  TLE2/TLE3/125627351 [GRO] inhibits TCF7 group.
  CTNND2 inhibits TCF7 group.
  RHOA/125628424 [RHOA] acts indirectly on MAPK8/MAPK9/MAPK10.
  RHOA/125628424 [RHOA] dissociates from DAAM2/DAAM1.
  RHOA/125628424 [RHOA] activates ROCK2.
  DAAM2/DAAM1 binds DVL3/DVL2/DVL1.
  WNT11/125642371 [WNT11] activates FZD2 group.
  FZD2 group binds GPC4, ROR1/ROR2 and RYK.
  INVS binds DVL3/DVL2/DVL1.
  WNT5B/WNT5A activates FZD2 group.
  FZD2 group acts indirectly on PLCB4 group (PLCB4, PLCB1, PLCB3, PLCB2).
  PLCB4 group is linked to CAMK2B group (CAMK2B, CAMK2G, CAMK2A, CAMK2D), PPP3CC group (PPP3CC, PPP3CB, PPP3CA, PPP3R1) and PRKCA/PRKCB/PRKCG via Calcium cation.
  PPP3CC group dephosphorylates NFATC1 group (NFATC1, NFATC2, NFATC3, NFATC4).

## Genes
  PORCN (125628233): protein-serine O-palmitoleoyltransferase porcupine isoform X1 [K00181; EC 2.3.1.250]
  WNT1 (125627482): proto-oncogene Wnt-1 [K03209]
  WNT2 (125630764): protein Wnt-2 [K00182]
  WNT2B (125625243): protein Wnt-2b isoform X1 [K00182]
  WNT3 (125626620): proto-oncogene Wnt-3 [K00312]
  WNT3A (125631142): protein Wnt-3a [K00312]
  WNT4 (125624330): protein Wnt-4 [K00408]
  125632670: protein Wnt-4-like [K00408]
  WNT5B (125626032): protein Wnt-5b isoform X1 [K00444]
  WNT5A (125640231): protein Wnt-5a isoform X1 [K00444]
  WNT6 (125644598): protein Wnt-6 [K00445]
  WNT7A (125640210): protein Wnt-7a isoform X1 [K00572]
  WNT7B (125624224): protein Wnt-7b isoform X1 [K00572]
  WNT8B (125640445): protein Wnt-8b [K00714]
  WNT8A (125641357): protein Wnt-8a [K00714]
  WNT9B (125626576): protein Wnt-9b [K01064]
  WNT9A (125631140): protein Wnt-9a [K01064]
  WNT10B (125627458): protein Wnt-10b [K01357]
  WNT10B (125628830): protein Wnt-10b-like [K01357]
  WNT10A (125644593): protein Wnt-10a isoform X1 [K01357]
  125642371: protein Wnt-11b-like [K01384]
  WNT11 (125632206): protein Wnt-11 [K01384]
  WNT16 (125630368): protein Wnt-16 [K01558]
  CER1 (125636820): cerberus [K01645]
  NOTUM (125621343): palmitoleoyl-protein carboxylesterase NOTUM isoform X1 [K19882; EC 3.1.1.98]
  125644243: LOW QUALITY PROTEIN: palmitoleoyl-protein carboxylesterase notum2-like [K19882; EC 3.1.1.98]
  WIF1 (125630242): wnt inhibitory factor 1 [K01691]
  SOST (125626893): sclerostin [K16834]
  DKK4 (125626303): dickkopf-related protein 4 [K02165]
  DKK1 (125640558): dickkopf-related protein 1 [K02165]
  DKK2 (125635746): dickkopf-related protein 2 [K02165]
  SERPINF1 (125623994): pigment epithelium-derived factor [K19614]
  SFRP1 (125626415): secreted frizzled-related protein 1 [K02166]
  SFRP2 (125635679): secreted frizzled-related protein 2 isoform X1 [K02176]
  125631539: secreted frizzled-related protein 2-like [K02176]
  FRZB (125645020): secreted frizzled-related protein 3 isoform X1 [K25481]
  SFRP4 (125631848): secreted frizzled-related protein 4 [K02185]
  RSPO1 (125624763): R-spondin-1 isoform X1 [K19471]
  RSPO2 (125632756): R-spondin-2 isoform X1 [K23097]
  RSPO3 (125634196): R-spondin-3 [K23098]
  RSPO4 (125622197): R-spondin-4 [K23099]
  LGR4 (125638355): leucine-rich repeat-containing G-protein coupled receptor 4 isoform X1 [K04309]
  LGR5 (125630187): leucine-rich repeat-containing G-protein coupled receptor 5 isoform X1 [K04308]
  LGR6 (125625176): leucine-rich repeat-containing G-protein coupled receptor 6 isoform X1 [K08399]
  RNF43 (125623877): E3 ubiquitin-protein ligase RNF43 [K15694; EC 2.3.2.27]
  ZNRF3 (125623031): E3 ubiquitin-protein ligase ZNRF3 isoform X1 [K16273; EC 2.3.2.27]
  FZD1 (125631419): frizzled-1 [K02432]
  FZD7 (125645017): frizzled-7 [K02432]
  FZD2 (125626802): frizzled-2 [K02235]
  FZD3 (125634725): frizzled-3 isoform X1 [K02329]
  FZD4 (125632895): frizzled-4 [K02354]
  FZD8 (125631278): frizzled-8 [K02375]
  FZD5 (125644860): frizzled-5 [K02375]
  FZD6 (125632742): frizzled-6 isoform X1 [K02376]
  FZD10 (125622986): frizzled-10 [K02842]
  FZD9 (125623778): frizzled-9 [K02842]
  LRP6 (125624128): low-density lipoprotein receptor-related protein 6 isoform X1 [K03068]
  LRP5 (125637690): low-density lipoprotein receptor-related protein 5 isoform X1 [K03068]
  BAMBI (125631308): BMP and activin membrane-bound inhibitor homolog isoform X1 [K10162]
  APCDD1L (125622094): protein APCDD1-like [K25812]
  APCDD1 (125632311): protein APCDD1 [K25812]
  CSNK1E (125628735): casein kinase I [K08960; EC 2.7.11.1]
  CCDC88C (125637741): protein Daple isoform X1 [K25811]
  DVL3 (125642123): segment polarity protein dishevelled homolog DVL-3 isoform X1 [K02353]
  DVL2 (125628611): segment polarity protein dishevelled homolog DVL-2 [K02353]
  DVL1 (125624457): LOW QUALITY PROTEIN: segment polarity protein dishevelled homolog DVL-1 [K02353]
  FRAT2 (125632678): LOW QUALITY PROTEIN: GSK-3-binding protein-like [K03096]
  CSNK2A1 (125622662): casein kinase II subunit alpha isoform X1 [K03097; EC 2.7.11.1]
  125630889: casein kinase II subunit alpha-like isoform X1 [K03097; EC 2.7.11.1]
  CSNK2A2 (125645374): casein kinase II subunit alpha' isoform X1 [K03097; EC 2.7.11.1]
  CSNK2B (125621276): casein kinase II subunit beta isoform X1 [K03115]
  NKD1 (125620701): protein naked cuticle homolog 1 [K03213]
  CXXC4 (125635404): LOW QUALITY PROTEIN: CXXC-type zinc finger protein 4 [K03344]
  SENP2 (125642409): sentrin-specific protease 2 isoform X1 [K03345; EC 3.4.22.68]
  GSK3B (125621702): glycogen synthase kinase-3 beta isoform X1 [K03083; EC 2.7.11.26]
  CTNNB1 (125631735): catenin beta-1 [K02105]
  AXIN1 (125643407): axin-1 [K02157]
  AXIN2 (125621059): axin-2 isoform X1 [K04385]
  APC2 (125627354): adenomatous polyposis coli protein 2 isoform X1 [K02085]
  APC (125636535): adenomatous polyposis coli protein isoform X1 [K02085]
  CSNK1A1 (125640750): casein kinase I isoform X1 [K08957; EC 2.7.11.1]
  TCF7 (125641612): transcription factor 7 isoform X1 [K02620]
  TCF7L1 (125626470): transcription factor 7-like 1 isoform X1 [K04490]
  TCF7L2 (125639965): transcription factor 7-like 2 isoform X1 [K04491]
  LEF1 (125635259): lymphoid enhancer-binding factor 1 isoform X1 [K04492]
  LZTS2 (125639759): leucine zipper putative tumor suppressor 2 [K26471]
  CBY1 (125628950): protein chibby homolog 1 isoform X1 [K23402]
  CHD8 (125629045): chromodomain-helicase-DNA-binding protein 8 isoform X1 [K04494; EC 5.6.2.-]
  MCC (125636536): colorectal mutant cancer protein isoform X1 [K26734]
  CCAR2 (125626242): cell cycle and apoptosis regulator protein 2 isoform X1 [K25816]
  125632453: transcription factor Sox-17-alpha-like [K04495]
  125632454: LOW QUALITY PROTEIN: transcription factor Sox-17-alpha-like [K04495]
  CTBP2 (125639490): C-terminal-binding protein 2 isoform X1 [K04496; EC 1.1.1.428]
  125640836: C-terminal-binding protein 2 isoform X1 [K04496; EC 1.1.1.428]
  CTBP1 (125636262): C-terminal-binding protein 1 isoform X1 [K04496; EC 1.1.1.428]
  125627351: transducin-like enhancer protein 1 isoform X1 [K04497]
  TLE2 (125627352): LOW QUALITY PROTEIN: transducin-like enhancer protein 2 [K04497]
  TLE3 (125644443): transducin-like enhancer protein 3 isoform X1 [K04497]
  CTNND2 (125632009): catenin delta-2 isoform X1 [K23491]
  EP300 (125629580): histone acetyltransferase p300 isoform X1 [K04498; EC 2.3.1.48]
  CREBBP (125644386): CREB-binding protein isoform X1 [K04498; EC 2.3.1.48]
  RUVBL1 (125639540): ruvB-like 1 [K04499; EC 5.6.2.4]
  SMAD4 (125636758): mothers against decapentaplegic homolog 4 [K04501]
  125625862: LOW QUALITY PROTEIN: mothers against decapentaplegic homolog 4-like [K04501]
  SMAD3 (125643757): mothers against decapentaplegic homolog 3 [K23605]
  MAP3K7 (125634374): mitogen-activated protein kinase kinase kinase 7 isoform X1 [K04427; EC 2.7.11.25]
  125629137: serine/threonine-protein kinase NLK2-like [K04468; EC 2.7.11.24]
  NLK (125623846): serine/threonine-protein kinase NLK isoform X1 [K04468; EC 2.7.11.24]
  125638672: serine/threonine-protein kinase NLK2-like [K04468; EC 2.7.11.24]
  MYC (125632839): myc proto-oncogene protein isoform X1 [K04377]
  JUN (125641435): transcription factor Jun [K04448]
  FOSL1 (125639867): fos-related antigen 1 [K04502]
  CCND1 (125638229): G1/S-specific cyclin-D1 [K04503]
  CCND2 (125623801): G1/S-specific cyclin-D2 [K10151]
  CCND3 (125624926): G1/S-specific cyclin-D3 [K10152]
  CCN4 (125632860): CCN family member 4 isoform X1 [K22471]
  PPARD (125625017): peroxisome proliferator-activated receptor delta [K04504]
  MMP7 (125620779): matrilysin-like [K01397; EC 3.4.24.23]
  PSEN1 (125637852): presenilin-1 isoform X1 [K04505; EC 3.4.23.-]
  PRKACB (125641242): cAMP-dependent protein kinase catalytic subunit beta isoform X1 [K04345; EC 2.7.11.11]
  125627801: LOW QUALITY PROTEIN: cAMP-dependent protein kinase catalytic subunit gamma-like [K04345; EC 2.7.11.11]
  125627827: cAMP-dependent protein kinase catalytic subunit alpha-like isoform X1 [K04345; EC 2.7.11.11]
  125627830: cAMP-dependent protein kinase catalytic subunit alpha-like [K04345; EC 2.7.11.11]
  125627831: cAMP-dependent protein kinase catalytic subunit alpha-like isoform X1 [K04345; EC 2.7.11.11]
  TP53 (125628652): cellular tumor antigen p53 [K04451]
  SIAH1 (125620855): E3 ubiquitin-protein ligase SIAH1 isoform X1 [K04506; EC 2.3.2.27]
  CACYBP (125641342): calcyclin-binding protein isoform X1 [K04507]
  SKP1 (125641621): S-phase kinase-associated protein 1 [K03094]
  TBL1X (125641062): F-box-like/WD repeat-containing protein TBL1X isoform X1 [K04508]
  TBL1XR1 (125642323): F-box-like/WD repeat-containing protein TBL1XR1 isoform X1 [K04508]
  BTRC (125640567): LOW QUALITY PROTEIN: F-box/WD repeat-containing protein 1A [K03362]
  FBXW11 (125641081): F-box/WD repeat-containing protein 11 isoform X1 [K03362]
  RBX1 (125629578): E3 ubiquitin-protein ligase RBX1 [K03868; EC 2.3.2.32]
  GPC4 (125642243): glypican-4 [K08110]
  ROR1 (125641655): inactive tyrosine-protein kinase transmembrane receptor ROR1 [K05122; EC 2.7.10.1]
  ROR2 (125637101): tyrosine-protein kinase transmembrane receptor ROR2 isoform X1 [K05123; EC 2.7.10.1]
  RYK (125642386): tyrosine-protein kinase RYK isoform X1 [K05128; EC 2.7.10.1]
  VANGL1 (125621538): vang-like protein 1 [K04510]
  VANGL2 (125625872): vang-like protein 2 [K04510]
  PRICKLE2 (125639945): prickle-like protein 2 isoform X1 [K04511]
  PRICKLE3 (125628247): LOW QUALITY PROTEIN: prickle planar cell polarity protein 3 [K04511]
  PRICKLE1 (125630296): prickle-like protein 1 [K04511]
  INVS (125631930): inversin isoform X1 [K19626]
  DAAM2 (125633750): disheveled-associated activator of morphogenesis 2 isoform X1 [K04512]
  DAAM1 (125637515): LOW QUALITY PROTEIN: disheveled-associated activator of morphogenesis 1 [K04512]
  RHOA (125639525): transforming protein RhoA isoform X1 [K04513]
  125628424: transforming protein RhoA-like isoform X1 [K04513]
  ROCK2 (125634574): rho-associated protein kinase 2 isoform X1 [K17388; EC 2.7.11.39]
  RAC1 (125643452): ras-related C3 botulinum toxin substrate 1 [K04392]
  RAC2 (125628407): ras-related C3 botulinum toxin substrate 2 isoform X1 [K07860]
  RAC3 (125621189): ras-related C3 botulinum toxin substrate 3 [K07861]
  MAPK8 (125640528): mitogen-activated protein kinase 8 isoform X1 [K04440; EC 2.7.11.24]
  MAPK9 (125640964): mitogen-activated protein kinase 9 isoform X1 [K04440; EC 2.7.11.24]
  MAPK10 (125635834): mitogen-activated protein kinase 10 isoform X1 [K04440; EC 2.7.11.24]
  PLCB4 (125633375): 1-phosphatidylinositol 4,5-bisphosphate phosphodiesterase beta-4 isoform X1 [K05858; EC 3.1.4.11]
  PLCB1 (125633377): 1-phosphatidylinositol 4,5-bisphosphate phosphodiesterase beta-1 isoform X1 [K05858; EC 3.1.4.11]
  PLCB3 (125640618): 1-phosphatidylinositol 4,5-bisphosphate phosphodiesterase beta-3 isoform X1 [K05858; EC 3.1.4.11]
  PLCB2 (125638409): 1-phosphatidylinositol 4,5-bisphosphate phosphodiesterase beta-2 isoform X1 [K05858; EC 3.1.4.11]
  CAMK2B (125626428): calcium/calmodulin-dependent protein kinase type II subunit beta isoform X1 [K04515; EC 2.7.11.17]
  CAMK2G (125640510): calcium/calmodulin-dependent protein kinase type II subunit gamma isoform X1 [K04515; EC 2.7.11.17]
  CAMK2A (125641039): calcium/calmodulin-dependent protein kinase type II subunit alpha isoform X1 [K04515; EC 2.7.11.17]
  CAMK2D (125635283): calcium/calmodulin-dependent protein kinase type II subunit delta isoform X1 [K04515; EC 2.7.11.17]
  PPP3CC (125626346): serine/threonine-protein phosphatase 2B catalytic subunit gamma isoform isoform X1 [K04348; EC 3.1.3.16]
  PPP3CB (125640009): serine/threonine-protein phosphatase 2B catalytic subunit beta isoform isoform X1 [K04348; EC 3.1.3.16]
  PPP3CA (125635376): protein phosphatase 3 catalytic subunit alpha isoform X1 [K04348; EC 3.1.3.16]
  PPP3R1 (125633448): calcineurin subunit B type 1 isoform X1 [K06268]
  PRKCA (125621080): protein kinase C alpha type [K02677; EC 2.7.11.13]
  PRKCB (125643497): protein kinase C beta type isoform X1 [K19662; EC 2.7.11.13]
  PRKCG (125627876): protein kinase C gamma type [K19663; EC 2.7.11.13]
  NFATC1 (125632217): nuclear factor of activated T-cells, cytoplasmic 1 isoform X1 [K04446]
  NFATC2 (125622354): nuclear factor of activated T-cells, cytoplasmic 2 isoform X1 [K17332]
  NFATC3 (125645342): nuclear factor of activated T-cells, cytoplasmic 3 isoform X1 [K17333]
  NFATC4 (125622431): nuclear factor of activated T-cells, cytoplasmic 4 [K17334]

## Compounds on the reference map, across all species
Calcium cation

## Related pathways
  MAPK signaling pathway; Cell cycle; p53 signaling pathway; Ubiquitin mediated proteolysis; TGF-beta signaling pathway; Focal adhesion; Adherens junction
